Organism: Terriglobus albidus. Proteins placed by automatic annotation (unreviewed entries).

Sub-pathway: 7,8-dihydrofolate from 2-amino-4-hydroxy-6-hydroxymethyl-7,8-dihydropteridine diphosphate and 4-aminobenzoate
Step 1 of 2: dihydropteroate synthase (EC 2.5.1.15). Genes: folP (FTW19_04780, A0A5B9E765)
  (7,8-dihydropterin-6-yl)methyl diphosphate + 4-aminobenzoate = 7,8-dihydropteroate + diphosphate [RHEA:19949]

Not placed at a step:
Other members. Genes: folK (FTW19_02590, A0A5B9E8S4)

Pathway: tetrahydrofolate biosynthesis (cofactor biosynthesis) in Terriglobus albidus.
